Mureine biosynthesis in Caballeronia insecticola RPE64

Genome GCF_000402035.1 (Betaproteobacteria); 11 of 11 orthologous groups present.

- MurA, UDP-N-acetylglucosamine enolpyruvyl transferase (COG0766; EC 2.5.1.7): BRPE64_RS12085 (WP_016346410.1, 423 aa)
- MurB, UDP-N-acetylmuramate dehydrogenase (COG0812; 1.3.1.98): BRPE64_RS10840 (WP_016346157.1, 343 aa)
- MurC, UDP-N-acetylmuramate-alanine ligase (COG0773; EC 6.3.2.8): BRPE64_RS11360 (WP_016346265.1, 464 aa), BRPE64_RS11605 (WP_016346318.1, 463 aa)
- MurD, UDP-N-acetylmuramoylalanine-D-glutamate ligase (COG0771; EC 6.3.2.9): BRPE64_RS11620 (WP_044041592.1, 503 aa)
- MurE, UDP-N-acetylmuramyl tripeptide synthase (COG0769; EC 6.3.2.13): BRPE64_RS11635 (WP_016346324.1, 514 aa)
- MurF, UDP-N-acetylmuramyl pentapeptide synthase (COG0770; EC 6.3.2.10): BRPE64_RS11630 (WP_044041594.1, 476 aa)
- Rfe, UDP-N-acetylmuramyl pentapeptide phosphotransferase/UDP-N-acetylglucosamine-1-phosphate transferase (COG0472; EC 2.7.8.13): BRPE64_RS10330 (WP_016346049.1, 369 aa), BRPE64_RS10480 (WP_016346083.1, 341 aa), BRPE64_RS11625 (WP_016346322.1, 389 aa), BRPE64_RS12910 (WP_016346564.1, 237 aa), BRPE64_RS24660 (WP_044042977.1, 382 aa)
- MurG, UDP-N-acetylglucosamine:LPS N-acetylglucosamine transferase (COG0707; EC 2.4.1.227): BRPE64_RS11610 (WP_016346319.1, 377 aa), BRPE64_RS22645 (WP_044042877.1, 346 aa)
- MurI, Glutamate racemase (COG0796; EC 5.1.1.3): BRPE64_RS05045 (WP_016344960.1, 293 aa)
- DdlA, D-alanine-D-alanine ligase (COG1181; EC 6.3.2.4): BRPE64_RS11600 (WP_044042169.1, 313 aa)
- Alr, Alanine racemase (COG0787; EC 5.1.1.1): BRPE64_RS05620 (WP_016345075.1, 356 aa), BRPE64_RS25430 (WP_016347806.1, 368 aa)
